Carbon fixation pathways in prokaryotes - Flavobacterium crocinum
KEGG pathway fcr00720
Organism: Flavobacterium crocinum (Prokaryotes > Bacteria > Bacteroidota > Flavobacterium)
The steps and any description are KEGG's general ones. This genome's genes are matched to them by orthology.
Class: Metabolism > Energy metabolism

[Phosphate acetyltransferase-acetate kinase pathway, acetyl-CoA => acetate (module M00579, complete in this genome)]
1. Acetyl-CoA <=> Acetyl phosphate. Acetyl-CoA + Orthophosphate <=> CoA + Acetyl phosphate (R00230, EC 2.3.1.8). Catalysed by phosphate acetyltransferase: HYN56_14395.
2. Acetyl phosphate <=> Acetate. ATP + Acetate <=> ADP + Acetyl phosphate (R00315, EC 2.7.2.1). Catalysed by acetate kinase: HYN56_14400.

[Reductive citrate cycle (Arnon-Buchanan cycle) (module M00173, partly present)]
1. Acetyl-CoA => Pyruvate. Reaction R01196 or R10866. No gene is listed for this step.
2. Pyruvate => Phosphoenolpyruvate. ATP + Pyruvate + H2O <=> AMP + Phosphoenolpyruvate + Orthophosphate (R00199, EC 2.7.9.2). Catalysed by pyruvate, water dikinase: HYN56_13050.
3. Phosphoenolpyruvate => Oxaloacetate. Orthophosphate + Oxaloacetate <=> H2O + Phosphoenolpyruvate + CO2 (R00345, EC 4.1.1.31). Catalysed by phosphoenolpyruvate carboxylase: HYN56_18005.
4. Oxaloacetate => (S)-Malate. (S)-Malate + NAD+ <=> Oxaloacetate + NADH + H+ (R00342, EC 1.1.1.37). Catalysed by malate dehydrogenase: mdh (HYN56_12450).
5. (S)-Malate <=> Fumarate. (S)-Malate <=> Fumarate + H2O (R01082, EC 4.2.1.2). Catalysed by fumarate hydratase, class I: HYN56_04405; fumarate hydratase, class II: fumC (HYN56_23490).
6. Fumarate <=> Succinate. Quinone + Succinate <=> Hydroquinone + Fumarate (R02164, EC 1.3.5.1). Catalysed by succinate dehydrogenase flavoprotein subunit: HYN56_03310, HYN56_15400; succinate dehydrogenase iron-sulfur subunit: HYN56_03300, HYN56_15395; succinate dehydrogenase cytochrome b subunit: HYN56_03315.
7. Succinate => Succinyl-CoA. ATP + Succinate + CoA <=> ADP + Orthophosphate + Succinyl-CoA (R00405, EC 6.2.1.5). Catalysed by succinyl-CoA synthetase alpha subunit: HYN56_17655; succinyl-CoA synthetase beta subunit: HYN56_11970.
8. Succinyl-CoA => 2-Oxoglutarate. Reaction R01197. No gene is listed for this step.
9. 2-Oxoglutarate => Isocitrate. Isocitrate + NADP+ <=> 2-Oxoglutarate + CO2 + NADPH + H+ (R00267, EC 1.1.1.42). Catalysed by isocitrate dehydrogenase: HYN56_12070.
10. Isocitrate => cis-Aconitate. Isocitrate <=> cis-Aconitate + H2O (R01900, EC 4.2.1.3). Catalysed by aconitate hydratase 2 / 2-methylisocitrate dehydratase: HYN56_10555; aconitate hydratase A / 2-methylisocitrate dehydratase: HYN56_10560, acnA (HYN56_16670).
11. cis-Aconitate => Citrate. Citrate <=> cis-Aconitate + H2O (R01325, EC 4.2.1.3). Catalysed by aconitate hydratase 2 / 2-methylisocitrate dehydratase: HYN56_10555; aconitate hydratase A / 2-methylisocitrate dehydratase: HYN56_10560, acnA.
12. Citrate => (3S)-Citryl-CoA. Reaction R01322. No gene is listed for this step.
13. (3S)-Citryl-CoA => Oxaloacetate + Acetyl-CoA. Reaction R00354. No gene is listed for this step.

[Further reactions]
- Acetyl-CoA => Malonyl-CoA. ATP + Acetyl-CoA + HCO3- <=> ADP + Orthophosphate + Malonyl-CoA (R00742, EC 6.4.1.2). Catalysed by acetyl-CoA carboxylase, biotin carboxylase subunit: accC (HYN56_03200); acetyl-CoA carboxylase carboxyl transferase subunit alpha: HYN56_00220; acetyl-CoA carboxylase carboxyl transferase subunit beta: accD (HYN56_07585); acetyl-CoA carboxylase biotin carboxyl carrier protein: HYN56_03205.
- (S)-Methylmalonyl-CoA => (R)-Methylmalonyl-CoA. (R)-Methylmalonyl-CoA <=> (S)-Methylmalonyl-CoA (R02765, EC 5.1.99.1). Catalysed by methylmalonyl-CoA/ethylmalonyl-CoA epimerase: mce (HYN56_03245), HYN56_16435.
- (R)-Methylmalonyl-CoA <=> Succinyl-CoA (R00833, EC 5.4.99.2). Catalysed by methylmalonyl-CoA mutase: HYN56_00045, HYN56_00060.
- Acetoacetyl-CoA => Acetyl-CoA. 2 Acetyl-CoA <=> CoA + Acetoacetyl-CoA (R00238, EC 2.3.1.9). Catalysed by acetyl-CoA C-acetyltransferase: HYN56_15405, HYN56_22545.
- 10-Formyltetrahydrofolate => 5,10-Methenyltetrahydrofolate. 5,10-Methenyltetrahydrofolate + H2O <=> 10-Formyltetrahydrofolate + H+ (R01655, EC 3.5.4.9). Catalysed by methylenetetrahydrofolate dehydrogenase (NADP+) / methenyltetrahydrofolate cyclohydrolase: HYN56_01235.
- 5,10-Methenyltetrahydrofolate => 5,10-Methylenetetrahydrofolate. 5,10-Methylenetetrahydrofolate + NADP+ <=> 5,10-Methenyltetrahydrofolate + NADPH (R01220, EC 1.5.1.5). Catalysed by methylenetetrahydrofolate dehydrogenase (NADP+) / methenyltetrahydrofolate cyclohydrolase: HYN56_01235.
- 5,10-Methylenetetrahydrofolate => 5-Methyltetrahydrofolate. 5-Methyltetrahydrofolate + NAD+ <=> 5,10-Methylenetetrahydrofolate + NADH + H+ (R07168, EC 1.5.1.54). Catalysed by methylenetetrahydrofolate reductase (NADH): metF (HYN56_07830).
- Acetate => Acetyl-CoA. ATP + Acetate + CoA <=> AMP + Diphosphate + Acetyl-CoA (R00235, EC 6.2.1.1). Catalysed by acetyl-CoA synthetase: acs (HYN56_17855).

[Modules complete in this genome]
- Phosphate acetyltransferase-acetate kinase pathway, acetyl-CoA => acetate (M00579)
